Protein modification > glycosylation > N-linked glycosylation > dolichol-phosphate-linked oligosaccharide precursor assembly > alpha-1,2-mannosyltransferase (ALG11)
Brachypodium distachyon, MapMan bin assignment (PLAZA 5.0)

Identifier: 18.1.1.4.5
Parent bin: Protein modification > glycosylation > N-linked glycosylation > dolichol-phosphate-linked oligosaccharide precursor assembly

Genes assigned to this bin (1):
- LOC100841990 (GDP-Man:Man(3)GlcNAc(2)-PP-Dol alpha-1,2-mannosyltransferase)
